Glyoxylate and dicarboxylate metabolism in Fusicatenibacter saccharivorans ERR1022400
Subsystem of AGORA2 Fusicatenibacter saccharivorans ERR1022400, a genome-scale metabolic model of Fusicatenibacter saccharivorans ERR1022400, version 2.01. It holds 3 reactions and 7 genes.

1. lacaldehyde reductase (S-propane-1,2-diol forming), EC 1.1.1.77
   proton + (S)-lactaldehyde + Nicotinamide adenine dinucleotide - reduced <-> (S)-propane-1,2-diol + Nicotinamide adenine dinucleotide  (cytosol)
   Genes: ERR1022400.contigs.RAST.CDS.1513
   Rhea 15936; KEGG R02258; MetaNetX MNXR95714

2. Phosphoglycolate Phosphatase, EC 3.1.3.18
   2-phosphonatoglycolate(3-) + Water -> glycolate + hydrogenphosphate  (cytosol)
   Genes: ERR1022400.contigs.RAST.CDS.2020 or ERR1022400.contigs.RAST.CDS.3310
   MetaNetX MNXR4193

3. L(+)-tartrate dehydratase, EC 4.2.1.32
   L-tartrate -> Water + Oxaloacetate  (cytosol)
   Genes: (ERR1022400.contigs.RAST.CDS.3386 or ERR1022400.contigs.RAST.CDS.3075) or (ERR1022400.contigs.RAST.CDS.3385 or ERR1022400.contigs.RAST.CDS.3076)
   MetaNetX MNXR8544

Genes: ERR1022400.contigs.RAST.CDS.1513, ERR1022400.contigs.RAST.CDS.2020, ERR1022400.contigs.RAST.CDS.3310, ERR1022400.contigs.RAST.CDS.3386, ERR1022400.contigs.RAST.CDS.3075, ERR1022400.contigs.RAST.CDS.3385, ERR1022400.contigs.RAST.CDS.3076